2019_24_04_Crypto_atp_model (nhungpham1707/Cutaneo_GEM): genome-scale metabolic model of Cutaneotrichosporon curvatum
File 2019_24_04_Crypto_atp_model.xml in the GitHub repository nhungpham1707/Cutaneo_GEM.

The model has 1553 reactions, 1373 metabolites and 636 genes. Metabolites by compartment: [cytoplasm] 584, [mitochondrion] 237, [extracellular] 171, [endoplasmic reticulum] 111, [peroxisome] 75, [nucleus] 48, [Golgi] 46, [lipid particle] 41, [vacuole] 30, [cell envelope] 29, [vacuolar membrane] 1.
The model file names no subsystems; reactions are grouped by the subsystem or pathway that their identifiers have in BiGG, VMH, KEGG or MetaCyc, so a group may be only a fragment of its pathway.

Subsystems (reactions, genes):
- Reactions with no subsystem: 812, 434
- Transport: 477, 175
- Exchange and demand reactions: 189, 0
- Glycolysis/gluconeogenesis: 21, 28
- Phospholipid synthesis: 14, 6
- Pentose phosphate pathway: 13, 13
- TCA cycle: 10, 15
- Fatty acid synthesis in cytosol: 6, 5
- TAG synthesis: 4, 4
- Fatty acid desaturation in ER: 3, 1
- Biomass and maintenance functions: 1, 1
- Fatty acid biosynthesis: 1, 0
- Citrate cycle: 1, 1
- Demand: 1, 0

Biomass reaction Biomass_nitrogen_abundant: 59.276 ATP + 0.463 lipid + 1e-06 riboflavin + 1e-06 sulphate + 59.276 H2O + 0.00918 DNA + 0.0788 RNA + 3.016 protein_c + 0.232 carbohydrate_c <=> 59.276 ADP + biomass + 59.276 phosphate + 59.276 H+

Biomass reaction Biomass_nitrogen_deletion: 59.276 ATP + 1.263 lipid + 1e-06 riboflavin + 1e-06 sulphate + 59.276 H2O + 0.00918 DNA + 0.0788 RNA + 1.587 protein_c + 0.075 carbohydrate_c <=> 59.276 ADP + biomass + 59.276 phosphate + 59.276 H+